AGORA2 Acinetobacter pittii IEC338SC: Benzoate degradation
Organism: Acinetobacter pittii IEC338SC
11 reactions and 17 genes.

- Muconolactone <=> 5-Oxo-4,5-dihydrofuran-2-acetate in the cytosol. 2-Oxo-2,5-dihydrofuran-5-acetate delta3-delat2-isomerase (EC 5.3.3.4), encoded by Acinetobacter_pittii_IEC338SC__.RAST.CDS.2439.
- 5-Oxo-4,5-dihydrofuran-2-acetate + Water => 3-Oxoadipate + proton in the cytosol. 3-oxoadipate enol-lactone hydrolase (EC 3.1.1.24), encoded by Acinetobacter_pittii_IEC338SC__.RAST.CDS.2444 or Acinetobacter_pittii_IEC338SC__.RAST.CDS.2479.
- Protocatechuate + O2 => 3-Carboxy-cis,cis-muconate + 2 proton in the cytosol. protocatechuate 3,4-dioxygenase (EC 1.13.11.3), encoded by Acinetobacter_pittii_IEC338SC__.RAST.CDS.2475 or Acinetobacter_pittii_IEC338SC__.RAST.CDS.2476.
- 2-Carboxy-2,5-dihydro-5-oxofuran-2-acetate <=> 3-Carboxy-cis,cis-muconate + proton in the cytosol. 2-Carboxy-2,5-dihydro-5-oxofuran-2-acetate lyase (decyclizing) (EC 5.5.1.2), encoded by Acinetobacter_pittii_IEC338SC__.RAST.CDS.2480.
- Coenzyme A + 3-Oxoadipyl-CoA => Acetyl-CoA + Succinyl-CoA in the cytosol. 3-oxoadipyl-CoA thiolase (EC 2.3.1.174), no gene assigned.
- benzoate + proton + Nicotinamide adenine dinucleotide - reduced + O2 => cis-1,2-dihydroxycyclohexa-3,5-diene-1-carboxylate + Nicotinamide adenine dinucleotide in the cytosol. benzoate 1,2-dioxygenase (EC 1.14.12.10), encoded by (Acinetobacter_pittii_IEC338SC__.RAST.CDS.1626 or Acinetobacter_pittii_IEC338SC__.RAST.CDS.2250) or (Acinetobacter_pittii_IEC338SC__.RAST.CDS.2251 or Acinetobacter_pittii_IEC338SC__.RAST.CDS.2453 or Acinetobacter_pittii_IEC338SC__.RAST.CDS.1627).
- cis-1,2-dihydroxycyclohexa-3,5-diene-1-carboxylate + Nicotinamide adenine dinucleotide => Catechol + Carbon dioxide + proton + Nicotinamide adenine dinucleotide - reduced in the cytosol. 1,2-dihydrodihydroxybenzoate dehydrogenase (EC 1.3.1.25), encoded by Acinetobacter_pittii_IEC338SC__.RAST.CDS.1624.
- Catechol + O2 => cis,cis-Muconate + proton in the cytosol. catechol 1,2-dioxygenase (EC 1.13.11.1), encoded by Acinetobacter_pittii_IEC338SC__.RAST.CDS.2440.
- cis,cis-Muconate + proton <=> mucolactone in the cytosol. muconate cycloisomerase (EC 5.5.1.1), encoded by Acinetobacter_pittii_IEC338SC__.RAST.CDS.2438.
- benzoate + proton + Nicotinamide adenine dinucleotide phosphate - reduced + O2 => cis-1,2-dihydroxycyclohexa-3,5-diene-1-carboxylate + Nicotinamide adenine dinucleotide phosphate in the cytosol. Benzoate 1,2-dioxygenase, NADP (EC 1.14.12.10), encoded by (Acinetobacter_pittii_IEC338SC__.RAST.CDS.1626 or Acinetobacter_pittii_IEC338SC__.RAST.CDS.2250) or (Acinetobacter_pittii_IEC338SC__.RAST.CDS.2251 or Acinetobacter_pittii_IEC338SC__.RAST.CDS.2453 or Acinetobacter_pittii_IEC338SC__.RAST.CDS.1627).
- 2-Carboxy-2,5-dihydro-5-oxofuran-2-acetate + proton => 5-Oxo-4,5-dihydrofuran-2-acetate + Carbon dioxide in the cytosol. 4-carboxymuconolactone decarboxylase (EC 4.1.1.44), encoded by Acinetobacter_pittii_IEC338SC__.RAST.CDS.2477 or Acinetobacter_pittii_IEC338SC__.RAST.CDS.3009 or Acinetobacter_pittii_IEC338SC__.RAST.CDS.2899.